Glycerophospholipid metabolism in Neisseria elongata subsp glycolytica ATCC 29315
Subsystem of AGORA2 Neisseria elongata subsp glycolytica ATCC 29315, a genome-scale metabolic model of Neisseria elongata subsp glycolytica ATCC 29315, version 2.01. It holds 132 reactions and 19 genes.
Reactions are grouped by the subsystem they have in other AGORA2 strains.

1. 14-methyl-hexa-decanoyl-ACP[acyl-carrier-protein] transferase, EC 2.3.1.180
   14-methyl-hexa-decanoyl-ACP + CoA <-> acyl carrier protein + fa12coa,Anteiso-C17:0 CoA Anteisoheptadecanoyl-CoA  (cytoplasm)
   Genes: g.2182.peg.1954

2. 2-methylbutanoyl-CoA[acyl-carrier-protein] transferase, EC 2.3.1.180
   2-methylbutanoyl-CoA(4-) + acyl carrier protein <-> 2-methylbutanoyl-ACP,2-methylbutyryl-ACP + CoA  (cytoplasm)
   Genes: g.2182.peg.1954

3. 12-methyl-tetra-decanoyl-ACP[acyl-carrier-protein] transferase, EC 2.3.1.180
   12-methyl-tetra-decanoyl-ACP + CoA <-> acyl carrier protein + fa4coa,Anteiso-C15:0 CoA Anteisopentadecanoyl-CoA  (cytoplasm)
   Genes: g.2182.peg.1954

4. 2-methylpropionyl-CoA[acyl-carrier-protein] transferase, EC 2.3.1.180
   acyl carrier protein + isobutyryl-CoA(4-) <-> 2-methylpropionyl-ACP,isobutyryl-ACP + CoA  (cytoplasm)
   Genes: g.2182.peg.1954

5. 14-methyl-pentadecanoyl-ACP[acyl-carrier-protein] transferase, EC 2.3.1.180
   14-methyl-pentadecanoyl-ACP + CoA <-> acyl carrier protein + fa6coa,Iso-C16:0 CoA Isohexadecanoyl-CoA  (cytoplasm)
   Genes: g.2182.peg.1954

6. 15-methyl-hexa-decanoyl-ACP[acyl-carrier-protein] transferase, EC 2.3.1.180
   15-methyl-hexa-decanoyl-ACP + CoA <-> acyl carrier protein + fa11coa, Iso-C17:0 CoA Isoheptadecanoyl-CoA  (cytoplasm)
   Genes: g.2182.peg.1954

7. 13-methyl-tetra-decanoyl-ACP[acyl-carrier-protein] transferase, EC 2.3.1.180
   13-methyl-tetra-decanoyl-ACP + CoA <-> acyl carrier protein + fa3coa,Iso-C15:0 CoA Isopentadecanoyl-CoA  (cytoplasm)
   Genes: g.2182.peg.1954

8. 12-methyl-tridecanoyl-ACP[acyl-carrier-protein] transferase, EC 2.3.1.180
   12-methyl-tridecanoyl-ACP + CoA <-> acyl carrier protein + fa1coa,Iso-C14:0 CoA Isotetradecanoyl-CoA  (cytoplasm)
   Genes: g.2182.peg.1954

9. 3-methylbutanoyl-CoA[acyl-carrier-protein] transferase, EC 2.3.1.180
   acyl carrier protein + Isovaleryl-CoA <-> 3-methylbutanoyl-ACP,isovaleryl-ACP + CoA  (cytoplasm)
   Genes: g.2182.peg.1954

10. hexadecanoyl-ACP[acyl-carrier-protein] transferase, EC 2.3.1.180
   CoA + Palmitoyl-ACP (n-C16:0ACP) <-> acyl carrier protein + Palmitoyl-CoA (n-C16:0CoA)  (cytoplasm)
   Genes: g.2182.peg.1954

11. stearyl-ACP[acyl-carrier-protein] transferase, EC 2.3.1.180
   CoA + Octadecanoyl-ACP (n-C18:0ACP) <-> acyl carrier protein + Stearoyl-CoA (n-C18:0CoA)  (cytoplasm)
   Genes: g.2182.peg.1954

12. tetradecanoyl-ACP[acyl-carrier-protein] transferase, EC 2.3.1.180
   CoA + Myristoyl-ACP (n-C14:0ACP) <-> acyl carrier protein + Tetradecanoyl-CoA (n-C14:0CoA)  (cytoplasm)
   Genes: g.2182.peg.1954

13. myristoyl-1-acylglycerol-3-phosphate O-acyltransferase, EC 2.3.1.51
   1-tetradecanoyl-sn-glycerol 3-phosphate + Tetradecanoyl-CoA (n-C14:0CoA) -> CoA + 1,2-ditetradecanoyl-sn-glycerol 3-phosphate  (cytoplasm)
   Genes: g.2182.peg.1828 or g.2182.peg.1704 or g.2182.peg.1355

14. CDP-diacylglycerol synthetase (n-C14:0), EC 2.7.7.41
   CTP + H+ + 1,2-ditetradecanoyl-sn-glycerol 3-phosphate -> CDP-1,2-ditetradecanoylglycerol + Diphosphate  (cytoplasm)
   Genes: g.2182.peg.1206 or g.2182.peg.1403

15. Phosphatidylglycerol synthase (n-C14:0), EC 2.7.8.5
   CDP-1,2-ditetradecanoylglycerol + Glycerol 3-phosphate -> CMP + H+ + Phosphatidylglycerophosphate (ditetradecanoyl, n-C14:0)  (cytoplasm)
   Genes: g.2182.peg.1058 or g.2182.peg.2604

16. phosphatidylglycerol phosphate phosphatase (n-C14:0), EC 3.1.3.27
   H2O + Phosphatidylglycerophosphate (ditetradecanoyl, n-C14:0) -> Phosphatidylglycerol (ditetradecanoyl, n-C14:0) + phosphate  (cytoplasm)
   Genes: g.2182.peg.1631

17. myristoyl-cardiolipin synthase, EC 2.7.8.-
   2 Phosphatidylglycerol (ditetradecanoyl, n-C14:0) <-> cardiolipin (tetratetradecanoyl, n-C14:0) + Glycerol  (cytoplasm)
   Genes: g.2182.peg.1220

18. palmitoyl-cardiolipin synthase, EC 2.7.8.-
   2 Phosphatidylglycerol (dihexadecanoyl, n-C16:0) <-> cardiolipin (tetrahexadecanoyl, n-C16:0) + Glycerol  (cytoplasm)
   Genes: g.2182.peg.1220

19. stearoyl-cardiolipin synthase, EC 2.7.8.-
   2 Phosphatidylglycerol (dioctadecanoyl, n-C18:0) <-> cardiolipin (tetraoctadecanoyl, n-C18:0) + Glycerol  (cytoplasm)
   Genes: g.2182.peg.1220

20. anteisopentadecanoyl-cardiolipin synthase, EC 2.7.8.-
   2 Phosphatidylglycerol (12-methyl-tetradecanoyl, anteiso-C15) <-> cardiolipin (12-methyl-tetradecanoyl, anteiso-C15) + Glycerol  (cytoplasm)
   Genes: g.2182.peg.1220

21. anteisoheptadecanoyl-cardiolipin synthase, EC 2.7.8.-
   2 Phosphatidylglycerol (14-methyl-hexadecanoyl, anteiso-C17) <-> cardiolipin (14-methyl-hexadecanoyl, anteiso-C17) + Glycerol  (cytoplasm)
   Genes: g.2182.peg.1220

22. isotetradecanoyl-cardiolipin synthase, EC 2.7.8.-
   2 Phosphatidylglycerol (12-methyltridecanoyl, iso-C14) <-> cardiolipin (12-methyl-tridecanoyl, iso-C14) + Glycerol  (cytoplasm)
   Genes: g.2182.peg.1220

23. isopentadecanoyl-cardiolipin synthase, EC 2.7.8.-
   2 Phosphatidylglycerol (13-methyltetradecanoyl, iso-C15) <-> cardiolipin (13-methyl-tetradecanoyl, iso-C15) + Glycerol  (cytoplasm)
   Genes: g.2182.peg.1220

24. isohexadecanoyl-cardiolipin synthase, EC 2.7.8.-
   2 Phosphatidylglycerol (14-methylpentadecanoyl, iso-C16) <-> cardiolipin (14-methyl-pentadecanoyl, iso-C16) + Glycerol  (cytoplasm)
   Genes: g.2182.peg.1220

25. isoheptadecanoyl-cardiolipin synthase, EC 2.7.8.-
   2 Phosphatidylglycerol (15-methyl-hexadecanoyl, iso-C17) <-> cardiolipin (15-methyl-hexadecanoyl, iso-C17) + Glycerol  (cytoplasm)
   Genes: g.2182.peg.1220

26. Phosphatidylserine syntase (n-C14:0), EC 2.7.8.8
   CDP-1,2-ditetradecanoylglycerol + L-serine -> CMP + H+ + phosphatidylserine (ditetradecanoyl, n-C14:0)  (cytoplasm)
   Genes: g.2182.peg.586

27. Phosphatidylserine decarboxylase (n-C14:0), EC 4.1.1.65
   H+ + phosphatidylserine (ditetradecanoyl, n-C14:0) -> CO2 + phosphatidylethanolamine (ditetradecanoyl, n-C14:0)  (cytoplasm)
   Genes: g.2182.peg.678

28. stearoyl-1-acylglycerol-3-phosphate O-acyltransferase, EC 2.3.1.51
   1-octadecanoyl-sn-glycerol 3-phosphate + Stearoyl-CoA (n-C18:0CoA) -> CoA + 1,2-dioctadecanoyl-sn-glycerol 3-phosphate  (cytoplasm)
   Genes: g.2182.peg.1355 or g.2182.peg.1704 or g.2182.peg.1828

29. CDP-diacylglycerol synthetase (n-C18:0), EC 2.7.7.41
   CTP + H+ + 1,2-dioctadecanoyl-sn-glycerol 3-phosphate -> CDP-1,2-dioctadecanoylglycerol + Diphosphate  (cytoplasm)
   Genes: g.2182.peg.1206 or g.2182.peg.1403

30. Phosphatidylglycerol synthase (n-C18:0), EC 2.7.8.5
   CDP-1,2-dioctadecanoylglycerol + Glycerol 3-phosphate -> CMP + H+ + Phosphatidylglycerophosphate (dioctadecanoyl, n-C18:0)  (cytoplasm)
   Genes: g.2182.peg.1058 or g.2182.peg.2604

31. phosphatidylglycerol phosphate phosphatase (n-C18:0), EC 3.1.3.27
   H2O + Phosphatidylglycerophosphate (dioctadecanoyl, n-C18:0) -> Phosphatidylglycerol (dioctadecanoyl, n-C18:0) + phosphate  (cytoplasm)
   Genes: g.2182.peg.1631

32. Phosphatidylserine syntase (n-C18:0), EC 2.7.8.8
   CDP-1,2-dioctadecanoylglycerol + L-serine -> CMP + H+ + phosphatidylserine (dioctadecanoyl, n-C18:0)  (cytoplasm)
   Genes: g.2182.peg.586

33. Phosphatidylserine decarboxylase (n-C18:0), EC 4.1.1.65
   H+ + phosphatidylserine (dioctadecanoyl, n-C18:0) -> CO2 + phosphatidylethanolamine (dioctadecanoyl, n-C18:0)  (cytoplasm)
   Genes: g.2182.peg.678

34. palmitoyl-1-acylglycerol-3-phosphate O-acyltransferase, EC 2.3.1.51
   1-hexadecanoyl-sn-glycerol 3-phosphate + Palmitoyl-CoA (n-C16:0CoA) -> CoA + 1,2-dihexadecanoyl-sn-glycerol 3-phosphate  (cytoplasm)
   Genes: g.2182.peg.1355 or g.2182.peg.1704 or g.2182.peg.1828

35. CDP-diacylglycerol synthetase (n-C16:0), EC 2.7.7.41
   CTP + H+ + 1,2-dihexadecanoyl-sn-glycerol 3-phosphate -> CDP-1,2-dihexadecanoylglycerol + Diphosphate  (cytoplasm)
   Genes: g.2182.peg.1206 or g.2182.peg.1403

36. Phosphatidylglycerol synthase (n-C16:0), EC 2.7.8.5
   CDP-1,2-dihexadecanoylglycerol + Glycerol 3-phosphate -> CMP + H+ + Phosphatidylglycerophosphate (dihexadecanoyl, n-C16:0)  (cytoplasm)
   Genes: g.2182.peg.2604 or g.2182.peg.1058

37. phosphatidylglycerol phosphate phosphatase (n-C16:0), EC 3.1.3.27
   H2O + Phosphatidylglycerophosphate (dihexadecanoyl, n-C16:0) -> Phosphatidylglycerol (dihexadecanoyl, n-C16:0) + phosphate  (cytoplasm)
   Genes: g.2182.peg.1631

38. Phosphatidylserine syntase (n-C16:0), EC 2.7.8.8
   CDP-1,2-dihexadecanoylglycerol + L-serine -> CMP + H+ + phosphatidylserine (dihexadecanoyl, n-C16:0)  (cytoplasm)
   Genes: g.2182.peg.586

39. Phosphatidylserine decarboxylase (n-C16:0), EC 4.1.1.65
   H+ + phosphatidylserine (dihexadecanoyl, n-C16:0) -> CO2 + phosphatidylethanolamine (dihexadecanoyl, n-C16:0)  (cytoplasm)
   Genes: g.2182.peg.678

40. isotetradecanoyl-1-acylglycerol-3-phosphate O-acyltransferase, EC 2.3.1.51
   1-isotetradecanoyl-sn-glycerol 3-phosphate (12-methyl-tridecanoyl, iso-C14) + fa1coa,Iso-C14:0 CoA Isotetradecanoyl-CoA -> CoA + H+ + 1,2-diisotetradecanoyl-sn-glycerol 3-phosphate (12-methyl-tridecanoyl, iso-C14)  (cytoplasm)
   Genes: g.2182.peg.1828 or g.2182.peg.1704 or g.2182.peg.1355

41. isotetradecanoyl-phosphatidate cytidylyltransferase, EC 2.7.7.41
   CTP + H+ + 1,2-diisotetradecanoyl-sn-glycerol 3-phosphate (12-methyl-tridecanoyl, iso-C14) -> CDP-1,2-diisotetradecanoylglycerol (12-methyl-tridecanoyl, iso-C14) + Diphosphate  (cytoplasm)
   Genes: g.2182.peg.1403 or g.2182.peg.1206

42. isotetradecanoyl-CDPdiacylglycerolsn-glycerol-3-phosphate 3-phosphatidyltransferase, EC 2.7.8.5
   CDP-1,2-diisotetradecanoylglycerol (12-methyl-tridecanoyl, iso-C14) + Glycerol 3-phosphate -> CMP + H+ + Phosphatidylglycerophosphate (12-methyltridecanoyl, iso-C14)  (cytoplasm)
   Genes: g.2182.peg.2604 or g.2182.peg.1058

43. isotetradecanoyl-Phosphatidylglycerophosphate phosphohydrolase, EC 3.1.3.27
   H2O + Phosphatidylglycerophosphate (12-methyltridecanoyl, iso-C14) -> Phosphatidylglycerol (12-methyltridecanoyl, iso-C14) + phosphate  (cytoplasm)
   Genes: g.2182.peg.1631

44. isotetradecanoyl-CDPdiacylglycerol-serine O-phosphatidyltransferase, EC 2.7.8.8
   CDP-1,2-diisotetradecanoylglycerol (12-methyl-tridecanoyl, iso-C14) + L-serine -> CMP + H+ + Phosphatidylserine (12-methyl-tridecanoyl, iso-C14)  (cytoplasm)
   Genes: g.2182.peg.586

45. isotetradecanoyl-phosphatidylserine decarboxylase, EC 4.1.1.65
   H+ + Phosphatidylserine (12-methyl-tridecanoyl, iso-C14) -> CO2 + Phosphatidylethanolamine (12-methyl-tridecanoyl, iso-C14)  (cytoplasm)
   Genes: g.2182.peg.678

46. isotetradecanoyl-glycerol-3-phosphate O-acyltransferase, EC 2.3.1.15
   Glycerol 3-phosphate + H+ + fa1coa,Iso-C14:0 CoA Isotetradecanoyl-CoA -> 1-isotetradecanoyl-sn-glycerol 3-phosphate (12-methyl-tridecanoyl, iso-C14) + CoA  (cytoplasm)
   Genes: (g.2182.peg.1185 or g.2182.peg.1806) and (g.2182.peg.1720 or g.2182.peg.1610)

47. isopentadecanoyl-1-acylglycerol-3-phosphate O-acyltransferase, EC 2.3.1.51
   1-isopentadecanoyl-sn-glycerol 3-phosphate (13-methyl-tetradecanoyl, iso-C15) + fa3coa,Iso-C15:0 CoA Isopentadecanoyl-CoA -> CoA + H+ + 1,2-diisopentadecanoyl-sn-glycerol 3-phosphate (13-methyl-tetradecanoyl, iso-C15)  (cytoplasm)
   Genes: g.2182.peg.1828 or g.2182.peg.1704 or g.2182.peg.1355

48. isopentadecanoyl-phosphatidate cytidylyltransferase, EC 2.7.7.41
   CTP + H+ + 1,2-diisopentadecanoyl-sn-glycerol 3-phosphate (13-methyl-tetradecanoyl, iso-C15) -> CDP-1,2-diisopentadecanoylglycerol (13-methyl-tetradecanoyl, iso-C15) + Diphosphate  (cytoplasm)
   Genes: g.2182.peg.1206 or g.2182.peg.1403

49. isopentadecanoyl-CDPdiacylglycerolsn-glycerol-3-phosphate 3-phosphatidyltransferase, EC 2.7.8.5
   CDP-1,2-diisopentadecanoylglycerol (13-methyl-tetradecanoyl, iso-C15) + Glycerol 3-phosphate -> CMP + H+ + Phosphatidylglycerophosphate (13-methyltetradecanoyl, iso-C15)  (cytoplasm)
   Genes: g.2182.peg.1058 or g.2182.peg.2604

50. isopentadecanoyl-Phosphatidylglycerophosphate phosphohydrolase, EC 3.1.3.27
   H2O + Phosphatidylglycerophosphate (13-methyltetradecanoyl, iso-C15) -> Phosphatidylglycerol (13-methyltetradecanoyl, iso-C15) + phosphate  (cytoplasm)
   Genes: g.2182.peg.1631

51. isopentadecanoyl-CDPdiacylglycerol-serine O-phosphatidyltransferase, EC 2.7.8.8
   CDP-1,2-diisopentadecanoylglycerol (13-methyl-tetradecanoyl, iso-C15) + L-serine -> CMP + H+ + Phosphatidylserine (13-methyl-tetradecanoyl, iso-C15)  (cytoplasm)
   Genes: g.2182.peg.586

52. isopentadecanoyl-phosphatidylserine decarboxylase, EC 4.1.1.65
   H+ + Phosphatidylserine (13-methyl-tetradecanoyl, iso-C15) -> CO2 + Phosphatidylethanolamine (13-methyl-tetradecanoyl, iso-C15)  (cytoplasm)
   Genes: g.2182.peg.678

53. isopentadecanoyl-glycerol-3-phosphate O-acyltransferase, EC 2.3.1.15
   Glycerol 3-phosphate + H+ + fa3coa,Iso-C15:0 CoA Isopentadecanoyl-CoA -> 1-isopentadecanoyl-sn-glycerol 3-phosphate (13-methyl-tetradecanoyl, iso-C15) + CoA  (cytoplasm)
   Genes: (g.2182.peg.1806 or g.2182.peg.1185) and (g.2182.peg.1720 or g.2182.peg.1610)

54. isoheptadecanoyl-1-acylglycerol-3-phosphate O-acyltransferase, EC 2.3.1.51
   1-isoheptadecanoyl-sn-glycerol 3-phosphate (15-methyl-hexadecanoyl, iso-C17) + fa11coa, Iso-C17:0 CoA Isoheptadecanoyl-CoA -> CoA + 1,2-diisoheptadecanoyl-sn-glycerol 3-phosphate (15-methyl-hexadecanoyl, iso-C17)  (cytoplasm)
   Genes: g.2182.peg.1828 or g.2182.peg.1704 or g.2182.peg.1355

55. isoheptadecanoyl-phosphatidate cytidylyltransferase, EC 2.7.7.41
   CTP + H+ + 1,2-diisoheptadecanoyl-sn-glycerol 3-phosphate (15-methyl-hexadecanoyl, iso-C17) -> CDP-1,2-diisoheptadecanoylglycerol (15-methyl-hexadecanoyl, iso-C17) + Diphosphate  (cytoplasm)
   Genes: g.2182.peg.1206 or g.2182.peg.1403

56. isoheptadecanoyl-CDPdiacylglycerolsn-glycerol-3-phosphate 3-phosphatidyltransferase, EC 2.7.8.5
   CDP-1,2-diisoheptadecanoylglycerol (15-methyl-hexadecanoyl, iso-C17) + Glycerol 3-phosphate -> CMP + H+ + Phosphatidylglycerophosphate (15-methyl-hexadecanoyl, iso-C17)  (cytoplasm)
   Genes: g.2182.peg.2604 or g.2182.peg.1058

57. isoheptadecanoyl-Phosphatidylglycerophosphate phosphohydrolase, EC 3.1.3.27
   H2O + Phosphatidylglycerophosphate (15-methyl-hexadecanoyl, iso-C17) -> Phosphatidylglycerol (15-methyl-hexadecanoyl, iso-C17) + phosphate  (cytoplasm)
   Genes: g.2182.peg.1631

58. isoheptadecanoyl-CDPdiacylglycerol-serine O-phosphatidyltransferase, EC 2.7.8.8
   CDP-1,2-diisoheptadecanoylglycerol (15-methyl-hexadecanoyl, iso-C17) + L-serine -> CMP + H+ + Phosphatidylserine (15-methyl-hexadecanoyl, iso-C17)  (cytoplasm)
   Genes: g.2182.peg.586

59. isoheptadecanoyl-phosphatidylserine decarboxylase, EC 4.1.1.65
   H+ + Phosphatidylserine (15-methyl-hexadecanoyl, iso-C17) -> CO2 + Phosphatidylethanolamine (15-methyl-hexadecanoyl, iso-C17)  (cytoplasm)
   Genes: g.2182.peg.678

60. isoheptadecanoyl-glycerol-3-phosphate O-acyltransferase, EC 2.3.1.15
   Glycerol 3-phosphate + fa11coa, Iso-C17:0 CoA Isoheptadecanoyl-CoA -> 1-isoheptadecanoyl-sn-glycerol 3-phosphate (15-methyl-hexadecanoyl, iso-C17) + CoA  (cytoplasm)
   Genes: (g.2182.peg.1806 or g.2182.peg.1185) and (g.2182.peg.1720 or g.2182.peg.1610)

61. isohexadecanoyl-1-acylglycerol-3-phosphate O-acyltransferase, EC 2.3.1.51
   1-isohexadecanoyl-sn-glycerol 3-phosphate (14-methyl-pentadecanoyl, iso-C16) + fa6coa,Iso-C16:0 CoA Isohexadecanoyl-CoA -> CoA + H+ + 1,2-diisohexadecanoyl-sn-glycerol 3-phosphate (14-methyl-pentadecanoyl, iso-C16)  (cytoplasm)
   Genes: g.2182.peg.1355 or g.2182.peg.1828 or g.2182.peg.1704

62. isohexadecanoyl-phosphatidate cytidylyltransferase, EC 2.7.7.41
   CTP + H+ + 1,2-diisohexadecanoyl-sn-glycerol 3-phosphate (14-methyl-pentadecanoyl, iso-C16) -> CDP-1,2-diisohexadecanoylglycerol (14-methyl-pentadecanoyl, iso-C16) + Diphosphate  (cytoplasm)
   Genes: g.2182.peg.1403 or g.2182.peg.1206

63. isohexadecanoyl-CDPdiacylglycerolsn-glycerol-3-phosphate 3-phosphatidyltransferase, EC 2.7.8.5
   CDP-1,2-diisohexadecanoylglycerol (14-methyl-pentadecanoyl, iso-C16) + Glycerol 3-phosphate -> CMP + H+ + Phosphatidylglycerophosphate (14-methylpentadecanoyl, iso-C16)  (cytoplasm)
   Genes: g.2182.peg.2604 or g.2182.peg.1058

64. isohexadecanoyl-Phosphatidylglycerophosphate phosphohydrolase, EC 3.1.3.27
   H2O + Phosphatidylglycerophosphate (14-methylpentadecanoyl, iso-C16) -> Phosphatidylglycerol (14-methylpentadecanoyl, iso-C16) + phosphate  (cytoplasm)
   Genes: g.2182.peg.1631

65. isohexadecanoyl-CDPdiacylglycerol-serine O-phosphatidyltransferase, EC 2.7.8.8
   CDP-1,2-diisohexadecanoylglycerol (14-methyl-pentadecanoyl, iso-C16) + L-serine -> CMP + H+ + Phosphatidylserine (14-methyl-pentadecanoyl, iso-C16)  (cytoplasm)
   Genes: g.2182.peg.586

66. isohexadecanoyl-phosphatidylserine decarboxylase, EC 4.1.1.65
   H+ + Phosphatidylserine (14-methyl-pentadecanoyl, iso-C16) -> CO2 + Phosphatidylethanolamine (14-methyl-pentadecanoyl, iso-C16)  (cytoplasm)
   Genes: g.2182.peg.678

67. isohexadecanoyl-glycerol-3-phosphate O-acyltransferase, EC 2.3.1.15
   Glycerol 3-phosphate + H+ + fa6coa,Iso-C16:0 CoA Isohexadecanoyl-CoA -> 1-isohexadecanoyl-sn-glycerol 3-phosphate (14-methyl-pentadecanoyl, iso-C16) + CoA  (cytoplasm)
   Genes: (g.2182.peg.1610 or g.2182.peg.1720) and (g.2182.peg.1806 or g.2182.peg.1185)

68. anteisopentadecanoyl-1-acylglycerol-3-phosphate O-acyltransferase, EC 2.3.1.51
   1-anteisopentadecanoyl-sn-glycerol 3-phosphate (12-methyl-tetradecanoyl, anteiso-C15) + fa4coa,Anteiso-C15:0 CoA Anteisopentadecanoyl-CoA -> CoA + H+ + 1,2-dianteisopentadecanoyl-sn-glycerol 3-phosphate (12-methyl-tetradecanoyl, anteiso-C15)  (cytoplasm)
   Genes: g.2182.peg.1704 or g.2182.peg.1828 or g.2182.peg.1355

69. anteisopentadecanoyl-phosphatidate cytidylyltransferase, EC 2.7.7.41
   CTP + H+ + 1,2-dianteisopentadecanoyl-sn-glycerol 3-phosphate (12-methyl-tetradecanoyl, anteiso-C15) -> CDP-1,2-dianteisopentadecanoylglycerol (12-methyl-tetradecanoyl, anteiso-C15) + Diphosphate  (cytoplasm)
   Genes: g.2182.peg.1206 or g.2182.peg.1403

70. anteisopentadecanoyl-CDPdiacylglycerolsn-glycerol-3-phosphate 3-phosphatidyltransferase, EC 2.7.8.5
   CDP-1,2-dianteisopentadecanoylglycerol (12-methyl-tetradecanoyl, anteiso-C15) + Glycerol 3-phosphate -> CMP + H+ + Phosphatidylglycerophosphate (12-methyl-tetradecanoyl, anteiso-C15)  (cytoplasm)
   Genes: g.2182.peg.2604 or g.2182.peg.1058

71. anteisopentadecanoyl-Phosphatidylglycerophosphate phosphohydrolase, EC 3.1.3.27
   H2O + Phosphatidylglycerophosphate (12-methyl-tetradecanoyl, anteiso-C15) -> Phosphatidylglycerol (12-methyl-tetradecanoyl, anteiso-C15) + phosphate  (cytoplasm)
   Genes: g.2182.peg.1631

72. anteisopentadecanoyl-CDPdiacylglycerol-serine O-phosphatidyltransferase, EC 2.7.8.8
   CDP-1,2-dianteisopentadecanoylglycerol (12-methyl-tetradecanoyl, anteiso-C15) + L-serine -> CMP + H+ + Phosphatidylserine (12-methyl-tetradecanoyl, anteiso-C15)  (cytoplasm)
   Genes: g.2182.peg.586

73. anteisopentadecanoyl-phosphatidylserine decarboxylase, EC 4.1.1.65
   H+ + Phosphatidylserine (12-methyl-tetradecanoyl, anteiso-C15) -> CO2 + Phosphatidylethanolamine (12-methyl-tetradecanoyl, anteiso-C15)  (cytoplasm)
   Genes: g.2182.peg.678

74. anteisopentadecanoyl-glycerol-3-phosphate O-acyltransferase, EC 2.3.1.15
   fa4coa,Anteiso-C15:0 CoA Anteisopentadecanoyl-CoA + Glycerol 3-phosphate + H+ -> 1-anteisopentadecanoyl-sn-glycerol 3-phosphate (12-methyl-tetradecanoyl, anteiso-C15) + CoA  (cytoplasm)
   Genes: (g.2182.peg.1185 or g.2182.peg.1806) and (g.2182.peg.1610 or g.2182.peg.1720)

75. anteisoheptadecanoyl-1-acylglycerol-3-phosphate O-acyltransferase, EC 2.3.1.51
   1-anteisoheptadecanoyl-sn-glycerol 3-phosphate (14-methyl-hexadecanoyl, anteiso-C17) + fa12coa,Anteiso-C17:0 CoA Anteisoheptadecanoyl-CoA -> CoA + 1,2-dianteisoheptadecanoyl-sn-glycerol 3-phosphate (14-methyl-hexadecanoyl, anteiso-C17)  (cytoplasm)
   Genes: g.2182.peg.1704 or g.2182.peg.1828 or g.2182.peg.1355

76. anteisoheptadecanoyl-phosphatidate cytidylyltransferase, EC 2.7.7.41
   CTP + H+ + 1,2-dianteisoheptadecanoyl-sn-glycerol 3-phosphate (14-methyl-hexadecanoyl, anteiso-C17) -> CDP-1,2-dianteisoheptadecanoylglycerol (14-methyl-hexadecanoyl, anteiso-C17) + Diphosphate  (cytoplasm)
   Genes: g.2182.peg.1403 or g.2182.peg.1206

77. anteisoheptadecanoyl-CDPdiacylglycerolsn-glycerol-3-phosphate 3-phosphatidyltransferase, EC 2.7.8.5
   CDP-1,2-dianteisoheptadecanoylglycerol (14-methyl-hexadecanoyl, anteiso-C17) + Glycerol 3-phosphate -> CMP + H+ + Phosphatidylglycerophosphate (14-methyl-hexadecanoyl, anteiso-C17)  (cytoplasm)
   Genes: g.2182.peg.2604 or g.2182.peg.1058

78. anteisoheptadecanoyl-Phosphatidylglycerophosphate phosphohydrolase, EC 3.1.3.27
   H2O + Phosphatidylglycerophosphate (14-methyl-hexadecanoyl, anteiso-C17) -> Phosphatidylglycerol (14-methyl-hexadecanoyl, anteiso-C17) + phosphate  (cytoplasm)
   Genes: g.2182.peg.1631

79. anteisoheptadecanoyl-CDPdiacylglycerol-serine O-phosphatidyltransferase, EC 2.7.8.8
   CDP-1,2-dianteisoheptadecanoylglycerol (14-methyl-hexadecanoyl, anteiso-C17) + L-serine -> CMP + H+ + Phosphatidylserine (14-methyl-hexadecanoyl, anteiso-C17)  (cytoplasm)
   Genes: g.2182.peg.586

80. anteisoheptadecanoyl-phosphatidylserine decarboxylase, EC 4.1.1.65
   H+ + Phosphatidylserine (14-methyl-hexadecanoyl, anteiso-C17) -> CO2 + Phosphatidylethanolamine (14-methyl-hexadecanoyl, anteiso-C17)  (cytoplasm)
   Genes: g.2182.peg.678

81. anteisoheptadecanoyl-glycerol-3-phosphate O-acyltransferase, EC 2.3.1.15
   fa12coa,Anteiso-C17:0 CoA Anteisoheptadecanoyl-CoA + Glycerol 3-phosphate -> 1-anteisoheptadecanoyl-sn-glycerol 3-phosphate (14-methyl-hexadecanoyl, anteiso-C17) + CoA  (cytoplasm)
   Genes: (g.2182.peg.1185 or g.2182.peg.1806) and (g.2182.peg.1610 or g.2182.peg.1720)

82. 6-carboxyhexanoate-CoA ligase, EC 6.2.1.14
   ATP + CoA + Pimelate -> AMP + Pimeloyl-CoA + Diphosphate  (cytoplasm)

83. diacylglycerol kinase (n-C12:0), EC 2.7.1.107
   1,2-Diacyl-sn-glycerol (didodecanoyl, n-C12:0) + ATP -> ADP + H+ + 1,2-didodecanoyl-sn-glycerol 3-phosphate  (cytoplasm)
   Genes: g.2182.peg.1629

84. CDP-diacylglycerol synthetase (n-C12:0), EC 2.7.7.41
   CTP + H+ + 1,2-didodecanoyl-sn-glycerol 3-phosphate -> CDP-1,2-didodecanoylglycerol + Diphosphate  (cytoplasm)
   Genes: g.2182.peg.1206 or g.2182.peg.1403

85. Phosphatidylglycerol synthase (n-C12:0), EC 2.7.8.5
   CDP-1,2-didodecanoylglycerol + Glycerol 3-phosphate -> CMP + H+ + Phosphatidylglycerophosphate (didodecanoyl, n-C12:0)  (cytoplasm)
   Genes: g.2182.peg.2604 or g.2182.peg.1058

86. phosphatidylglycerol phosphate phosphatase (n-C14:0), EC 3.1.3.27
   H2O + Phosphatidylglycerophosphate (didodecanoyl, n-C12:0) -> Phosphatidylglycerol (didodecanoyl, n-C12:0) + phosphate  (cytoplasm)
   Genes: g.2182.peg.1631

87. Phosphatidylserine syntase (n-C12:0), EC 2.7.8.8
   CDP-1,2-didodecanoylglycerol + L-serine -> CMP + H+ + phosphatidylserine (didodecanoyl, n-C12:0)  (cytoplasm)
   Genes: g.2182.peg.586

88. Phosphatidylserine decarboxylase (n-C12:0), EC 4.1.1.65
   H+ + phosphatidylserine (didodecanoyl, n-C12:0) -> CO2 + phosphatidylethanolamine (didodecanoyl, n-C12:0)  (cytoplasm)
   Genes: g.2182.peg.678

89. diacylglycerol kinase (n-C14:0), EC 2.7.1.107
   1,2-Diacyl-sn-glycerol (ditetradecanoyl, n-C14:0) + ATP -> ADP + H+ + 1,2-ditetradecanoyl-sn-glycerol 3-phosphate  (cytoplasm)
   Genes: g.2182.peg.1629

90. diacylglycerol kinase (n-C14:1), EC 2.7.1.107
   1,2-Diacyl-sn-glycerol (ditetradec-7-enoyl, n-C14:1) + ATP -> ADP + H+ + 1,2-ditetradec-7-enoyl-sn-glycerol 3-phosphate  (cytoplasm)
   Genes: g.2182.peg.1629

91. CDP-diacylglycerol synthetase (n-C14:1), EC 2.7.7.41
   CTP + H+ + 1,2-ditetradec-7-enoyl-sn-glycerol 3-phosphate -> CDP-1,2-ditetradec-7-enoylglycerol + Diphosphate  (cytoplasm)
   Genes: g.2182.peg.1206 or g.2182.peg.1403

92. Phosphatidylglycerol synthase (n-C14:1), EC 2.7.8.5
   CDP-1,2-ditetradec-7-enoylglycerol + Glycerol 3-phosphate -> CMP + H+ + Phosphatidylglycerophosphate (ditetradec-7-enoyl, n-C14:1)  (cytoplasm)
   Genes: g.2182.peg.1058 or g.2182.peg.2604

93. phosphatidylglycerol phosphate phosphatase (n-C14:1), EC 3.1.3.27
   H2O + Phosphatidylglycerophosphate (ditetradec-7-enoyl, n-C14:1) -> Phosphatidylglycerol (ditetradec-7-enoyl, n-C14:1) + phosphate  (cytoplasm)
   Genes: g.2182.peg.1631

94. Phosphatidylserine syntase (n-C14:1), EC 2.7.8.8
   CDP-1,2-ditetradec-7-enoylglycerol + L-serine -> CMP + H+ + phosphatidylserine (ditetradec-7-enoyl, n-C14:1)  (cytoplasm)
   Genes: g.2182.peg.586

95. Phosphatidylserine decarboxylase (n-C14:1), EC 4.1.1.65
   H+ + phosphatidylserine (ditetradec-7-enoyl, n-C14:1) -> CO2 + phosphatidylethanolamine (ditetradec-7-enoyl, n-C14:1)  (cytoplasm)
   Genes: g.2182.peg.678

96. diacylglycerol kinase (n-C16:0), EC 2.7.1.107
   1,2-Diacyl-sn-glycerol (dihexadecanoyl, n-C16:0) + ATP -> ADP + H+ + 1,2-dihexadecanoyl-sn-glycerol 3-phosphate  (cytoplasm)
   Genes: g.2182.peg.1629

97. diacylglycerol kinase (n-C16:1), EC 2.7.1.107
   1,2-Diacyl-sn-glycerol (dihexadec-9-enoyl, n-C16:1) + ATP -> ADP + H+ + 1,2-dihexadec-9-enoyl-sn-glycerol 3-phosphate  (cytoplasm)
   Genes: g.2182.peg.1629

98. CDP-diacylglycerol synthetase (n-C16:1), EC 2.7.7.41
   CTP + H+ + 1,2-dihexadec-9-enoyl-sn-glycerol 3-phosphate -> CDP-1,2-dihexadec-9-enoylglycerol + Diphosphate  (cytoplasm)
   Genes: g.2182.peg.1403 or g.2182.peg.1206

99. Phosphatidylglycerol synthase (n-C16:1), EC 2.7.8.5
   CDP-1,2-dihexadec-9-enoylglycerol + Glycerol 3-phosphate -> CMP + H+ + Phosphatidylglycerophosphate (dihexadec-9-enoyl, n-C16:1)  (cytoplasm)
   Genes: g.2182.peg.2604 or g.2182.peg.1058

100. phosphatidylglycerol phosphate phosphatase (n-C16:1), EC 3.1.3.27
   H2O + Phosphatidylglycerophosphate (dihexadec-9-enoyl, n-C16:1) -> Phosphatidylglycerol (dihexadec-9-enoyl, n-C16:1) + phosphate  (cytoplasm)
   Genes: g.2182.peg.1631

101. Phosphatidylserine syntase (n-C16:1), EC 2.7.8.8
   CDP-1,2-dihexadec-9-enoylglycerol + L-serine -> CMP + H+ + phosphatidylserine (dihexadec-9-enoyl, n-C16:1)  (cytoplasm)
   Genes: g.2182.peg.586

102. Phosphatidylserine decarboxylase (n-C16:1), EC 4.1.1.65
   H+ + phosphatidylserine (dihexadec-9-enoyl, n-C16:1) -> CO2 + phosphatidylethanolamine (dihexadec-9enoyl, n-C16:1)  (cytoplasm)
   Genes: g.2182.peg.678

103. diacylglycerol kinase (n-C18:0), EC 2.7.1.107
   1,2-Diacyl-sn-glycerol (dioctadecanoyl, n-C18:0) + ATP -> ADP + H+ + 1,2-dioctadecanoyl-sn-glycerol 3-phosphate  (cytoplasm)
   Genes: g.2182.peg.1629

104. diacylglycerol kinase (n-C18:1), EC 2.7.1.107
   1,2-Diacyl-sn-glycerol (dioctadec-11-enoyl, n-C18:1) + ATP -> ADP + H+ + 1,2-dioctadec-11-enoyl-sn-glycerol 3-phosphate  (cytoplasm)
   Genes: g.2182.peg.1629

105. CDP-diacylglycerol synthetase (n-C18:1), EC 2.7.7.41
   CTP + H+ + 1,2-dioctadec-11-enoyl-sn-glycerol 3-phosphate -> CDP-1,2-dioctadec-11-enoylglycerol + Diphosphate  (cytoplasm)
   Genes: g.2182.peg.1206 or g.2182.peg.1403

106. Phosphatidylglycerol synthase (n-C18:1), EC 2.7.8.5
   CDP-1,2-dioctadec-11-enoylglycerol + Glycerol 3-phosphate -> CMP + H+ + Phosphatidylglycerophosphate (dioctadec-11-enoyl, n-C18:1)  (cytoplasm)
   Genes: g.2182.peg.1058 or g.2182.peg.2604

107. phosphatidylglycerol phosphate phosphatase (n-C18:1), EC 3.1.3.27
   H2O + Phosphatidylglycerophosphate (dioctadec-11-enoyl, n-C18:1) -> Phosphatidylglycerol (dioctadec-11-enoyl, n-C18:1) + phosphate  (cytoplasm)
   Genes: g.2182.peg.1631

108. Phosphatidylserine syntase (n-C18:1), EC 2.7.8.8
   CDP-1,2-dioctadec-11-enoylglycerol + L-serine -> CMP + H+ + phosphatidylserine (dioctadec-11-enoyl, n-C18:1)  (cytoplasm)
   Genes: g.2182.peg.586

109. Phosphatidylserine decarboxylase (n-C18:1), EC 4.1.1.65
   H+ + phosphatidylserine (dioctadec-11-enoyl, n-C18:1) -> CO2 + phosphatidylethanolamine (dioctadec-11-enoyl, n-C18:1)  (cytoplasm)
   Genes: g.2182.peg.678

110. glycerol-3-phosphate acyltransferase (C12:0), EC 2.3.1.15
   Dodecanoyl-ACP (n-C12:0ACP) + Glycerol 3-phosphate -> 1-acyl-sn-glycerol 3-phosphate(2-) + acyl carrier protein  (cytoplasm)
   Genes: (g.2182.peg.1185 or g.2182.peg.1806) and (g.2182.peg.1610 or g.2182.peg.1720)

111. 1-tetradecanoyl-sn-glycerol 3-phosphate O-acyltransferase (n-C12:0), EC 2.3.1.51
   1-acyl-sn-glycerol 3-phosphate(2-) + Dodecanoyl-ACP (n-C12:0ACP) -> acyl carrier protein + 1,2-didodecanoyl-sn-glycerol 3-phosphate  (cytoplasm)
   Genes: g.2182.peg.1704 or g.2182.peg.1828 or g.2182.peg.1355

112. glycerol-3-phosphate acyltransferase (C14:0), EC 2.3.1.15
   Glycerol 3-phosphate + Myristoyl-ACP (n-C14:0ACP) -> 1-tetradecanoyl-sn-glycerol 3-phosphate + acyl carrier protein  (cytoplasm)
   Genes: (g.2182.peg.1806 or g.2182.peg.1185) and (g.2182.peg.1720 or g.2182.peg.1610)

113. 1-tetradecanoyl-sn-glycerol 3-phosphate O-acyltransferase (n-C14:0), EC 2.3.1.51
   1-tetradecanoyl-sn-glycerol 3-phosphate + Myristoyl-ACP (n-C14:0ACP) -> acyl carrier protein + 1,2-ditetradecanoyl-sn-glycerol 3-phosphate  (cytoplasm)
   Genes: g.2182.peg.1828 or g.2182.peg.1704 or g.2182.peg.1355

114. glycerol-3-phosphate acyltransferase (C14:1), EC 2.3.1.15
   Glycerol 3-phosphate + cis-tetradec-7-enoyl-[acyl-carrier protein] (n-C14:1) -> 1-tetradec-7-enoyl-sn-glycerol 3-phosphate + acyl carrier protein  (cytoplasm)
   Genes: (g.2182.peg.1610 or g.2182.peg.1720) and (g.2182.peg.1185 or g.2182.peg.1806)

115. 1-tetradec-7-enoyl-sn-glycerol 3-phosphate O-acyltransferase (n-C14:1), EC 2.3.1.51
   1-tetradec-7-enoyl-sn-glycerol 3-phosphate + cis-tetradec-7-enoyl-[acyl-carrier protein] (n-C14:1) -> acyl carrier protein + 1,2-ditetradec-7-enoyl-sn-glycerol 3-phosphate  (cytoplasm)
   Genes: g.2182.peg.1704 or g.2182.peg.1828 or g.2182.peg.1355

116. glycerol-3-phosphate acyltransferase (C16:0), EC 2.3.1.15
   Glycerol 3-phosphate + Palmitoyl-ACP (n-C16:0ACP) -> 1-hexadecanoyl-sn-glycerol 3-phosphate + acyl carrier protein  (cytoplasm)
   Genes: (g.2182.peg.1720 or g.2182.peg.1610) and (g.2182.peg.1806 or g.2182.peg.1185)

117. 1-hexadecanoyl-sn-glycerol 3-phosphate O-acyltransferase (n-C16:0), EC 2.3.1.51
   1-hexadecanoyl-sn-glycerol 3-phosphate + Palmitoyl-ACP (n-C16:0ACP) -> acyl carrier protein + 1,2-dihexadecanoyl-sn-glycerol 3-phosphate  (cytoplasm)
   Genes: g.2182.peg.1828 or g.2182.peg.1704 or g.2182.peg.1355

118. glycerol-3-phosphate acyltransferase (C16:1), EC 2.3.1.15
   Glycerol 3-phosphate + cis-hexadec-9-enoyl-[acyl-carrier protein] (n-C16:1) -> 1-hexadec-9-enoyl-sn-glycerol 3-phosphate + acyl carrier protein  (cytoplasm)
   Genes: (g.2182.peg.1185 or g.2182.peg.1806) and (g.2182.peg.1720 or g.2182.peg.1610)

119. 1-hexadec-7-enoyl-sn-glycerol 3-phosphate O-acyltransferase (n-C16:1), EC 2.3.1.51
   1-hexadec-9-enoyl-sn-glycerol 3-phosphate + cis-hexadec-9-enoyl-[acyl-carrier protein] (n-C16:1) -> acyl carrier protein + 1,2-dihexadec-9-enoyl-sn-glycerol 3-phosphate  (cytoplasm)
   Genes: g.2182.peg.1704 or g.2182.peg.1828 or g.2182.peg.1355

120. glycerol-3-phosphate acyltransferase (C18:0), EC 2.3.1.15
   Glycerol 3-phosphate + Octadecanoyl-ACP (n-C18:0ACP) -> 1-octadecanoyl-sn-glycerol 3-phosphate + acyl carrier protein  (cytoplasm)
   Genes: (g.2182.peg.1610 or g.2182.peg.1720) and (g.2182.peg.1185 or g.2182.peg.1806)

121. 1-octadecanoyl-sn-glycerol 3-phosphate O-acyltransferase (n-C18:0), EC 2.3.1.51
   1-octadecanoyl-sn-glycerol 3-phosphate + Octadecanoyl-ACP (n-C18:0ACP) -> acyl carrier protein + 1,2-dioctadecanoyl-sn-glycerol 3-phosphate  (cytoplasm)
   Genes: g.2182.peg.1828 or g.2182.peg.1704 or g.2182.peg.1355

122. glycerol-3-phosphate acyltransferase (C18:1), EC 2.3.1.15
   Glycerol 3-phosphate + cis-octadec-11-enoyl-[acyl-carrier protein] (n-C18:1) -> 1-octadec-11-enoyl-sn-glycerol 3-phosphate + acyl carrier protein  (cytoplasm)
   Genes: (g.2182.peg.1610 or g.2182.peg.1720) and (g.2182.peg.1806 or g.2182.peg.1185)

123. 1-octadec-7-enoyl-sn-glycerol 3-phosphate O-acyltransferase (n-C18:1), EC 2.3.1.51
   1-octadec-11-enoyl-sn-glycerol 3-phosphate + cis-octadec-11-enoyl-[acyl-carrier protein] (n-C18:1) -> acyl carrier protein + 1,2-dioctadec-11-enoyl-sn-glycerol 3-phosphate  (cytoplasm)
   Genes: g.2182.peg.1828 or g.2182.peg.1704 or g.2182.peg.1355

124. Glycerol-3-Phosphate Dehydrogenase (NAD), EC 1.1.1.94
   Glycerol 3-phosphate + NAD+ <-> Dihydroxyacetone phosphate + H+ + NADH  (cytoplasm)
   Genes: g.2182.peg.2167 or g.2182.peg.2167

125. glycerol-3-phosphate dehydrogenase (NADP), EC 1.1.1.94
   Glycerol 3-phosphate + NADP+ -> Dihydroxyacetone phosphate + H+ + NADPH  (cytoplasm)
   Genes: g.2182.peg.2167 or g.2182.peg.2167

126. anteisoheptadecanoyl-Diacylglycerol kinase, EC 2.7.1.107
   1,2-Dianteisoheptadecanoyl-sn-glycerol + ATP -> ADP + H+ + 1,2-dianteisoheptadecanoyl-sn-glycerol 3-phosphate (14-methyl-hexadecanoyl, anteiso-C17)  (cytoplasm)
   Genes: g.2182.peg.1629

127. anteisopentadecanoyl-Diacylglycerol kinase, EC 2.7.1.107
   1,2-Dianteisopentadecanoyl-sn-glycerol + ATP -> ADP + H+ + 1,2-dianteisopentadecanoyl-sn-glycerol 3-phosphate (12-methyl-tetradecanoyl, anteiso-C15)  (cytoplasm)
   Genes: g.2182.peg.1629

128. isoheptadecanoyl-Diacylglycerol kinase, EC 2.7.1.107
   1,2-Diisoheptadecanoyl-sn-glycerol + ATP -> ADP + H+ + 1,2-diisoheptadecanoyl-sn-glycerol 3-phosphate (15-methyl-hexadecanoyl, iso-C17)  (cytoplasm)
   Genes: g.2182.peg.1629

129. isohexadecanoyl-Diacylglycerol kinase, EC 2.7.1.107
   1,2-Diisohexadecanoyl-sn-glycerol + ATP -> ADP + H+ + 1,2-diisohexadecanoyl-sn-glycerol 3-phosphate (14-methyl-pentadecanoyl, iso-C16)  (cytoplasm)
   Genes: g.2182.peg.1629

130. isopentadecanoyl-Diacylglycerol kinase, EC 2.7.1.107
   1,2-Diisopentadecanoyl-sn-glycerol + ATP -> ADP + H+ + 1,2-diisopentadecanoyl-sn-glycerol 3-phosphate (13-methyl-tetradecanoyl, iso-C15)  (cytoplasm)
   Genes: g.2182.peg.1629

131. isotetradecanoyl-Diacylglycerol kinase, EC 2.7.1.107
   1,2-Diisotetradecanoyl-sn-glycerol + ATP -> ADP + H+ + 1,2-diisotetradecanoyl-sn-glycerol 3-phosphate (12-methyl-tridecanoyl, iso-C14)  (cytoplasm)
   Genes: g.2182.peg.1629

132. Phosphoethanolamine Cytidyltransferase, EC 2.7.7.14
   CTP + O-phosphonatoethanaminium(1-) + H+ -> CDP-ethanolamine(1-) + Diphosphate  (cytoplasm)
   Genes: g.2182.peg.2566